One subsystem of EMBL GEMs Ruegeria atlantica CECT 4292, a genome-scale metabolic model of Ruegeria atlantica CECT 4292: 3 reactions and 4 genes.
The model file names no subsystems; reactions are grouped by the subsystem or pathway that their identifiers have in BiGG, VMH, KEGG or MetaCyc, so a group may be only a fragment of its pathway.

- Crotonoyl-CoA + H+ + NADH → Butanoyl-CoA + NAD+ in the cytosol. Acyl-CoA dehydrogenase (butanoyl-CoA) (EC 1.3.99.2), encoded by RUA4292_RS12345.
- H+ + Trans-Hex-2-enoyl-CoA + NADH → Hexanoyl-CoA (n-C6:0CoA) + NAD+ in the cytosol. Acyl-CoA dehydrogenase (hexanoyl-CoA) (EC 1.3.1.44), encoded by RUA4292_RS12345.
- ATP + CoA + Tetradecanoate (n-C14:0) → AMP + Diphosphate + Tetradecanoyl-CoA (n-C14:0CoA) in the cytosol. Fatty acid  CoA ligase  tetradecanoate, encoded by RUA4292_RS14730 or RUA4292_RS14795 or RUA4292_RS22795.

Genes: RUA4292_RS12345, RUA4292_RS14730, RUA4292_RS14795, RUA4292_RS22795

Subsystem: Fatty Acid Degradation